Clusters of the STRING functional association network
Organism: Serratia oryzae

Cyclic pyranopterin monophosphate synthase activity, and ThiS family: moaA (GTP 3',8-cyclase); BMI79_04865 (Molybdenum cofactor biosynthesis protein B); moaC (Cyclic pyranopterin monophosphate synthase); moaD (Molybdopterin synthase sulfur carrier subunit); moaE (Molybdenum cofactor biosynthesis protein MoaE)
Molybdate ion transport: BMI79_04765 (Molybdate ABC transporter ATP-binding protein ModF); BMI79_04770 (Molybdenum-dependent transcriptional regulator); BMI79_04780 (Molybdate ABC transporter substrate-binding protein); modB (Molybdenum transport system permease); modC (Molybdenum import ATP-binding protein ModC)
Thiamine diphosphate metabolic process, and ThiF family: thiI (tRNA sulfurtransferase); BMI79_05605 (Molybdopterin-synthase adenylyltransferase MoeB); thiM (Hydroxyethylthiazole kinase); BMI79_13810 (Bifunctional hydroxymethylpyrimidine kinase/phosphomethylpyrimidine ki); BMI79_18465 (tRNA cyclic N6-threonylcarbamoyladenosine(37) synthase TcdA); BMI79_21140 (Thiamine biosynthesis protein ThiH); thiG (Thiazole synthase); BMI79_21150 (Sulfur carrier protein ThiS); BMI79_21155 (Molybdopterin-synthase adenylyltransferase MoeB); thiE (Thiamine-phosphate synthase); thiC (Phosphomethylpyrimidine synthase)
Thiamine biosynthetic process: BMI79_21140 (Thiamine biosynthesis protein ThiH); thiG (Thiazole synthase); BMI79_21150 (Sulfur carrier protein ThiS); BMI79_21155 (Molybdopterin-synthase adenylyltransferase MoeB); thiE (Thiamine-phosphate synthase); thiC (Phosphomethylpyrimidine synthase)
Heme metabolic process, and Hydrogen sulfide metabolic process: hemA (Glutamyl-tRNA reductase); lolB (Outer-membrane lipoprotein LolB); hemH (Ferrochelatase); BMI79_12070 (Uncharacterized protein); cysC (Adenylyl-sulfate kinase); cysN (Sulfate adenylyltransferase subunit 1); cysD (Sulfate adenylyltransferase subunit 2); cysG (Uroporphyrinogen-III C-methyltransferase); cysH (Phosphoadenosine phosphosulfate reductase); cysI (Sulfite reductase [NADPH] hemoprotein beta-component); cysJ (Sulfite reductase [NADPH] flavoprotein alpha-component); hemL (Glutamate-1-semialdehyde 2,1-aminomutase); BMI79_13570 (Inositol-1-monophosphatase); hemF (Oxygen-dependent coproporphyrinogen-III oxidase); BMI79_14335 (Thiosulfate transporter subunit); BMI79_14340 (Sulfate transport system permease protein CysT); BMI79_14345 (Sulfate ABC transporter permease subunit CysW); cysA (Sulfate/thiosulfate import ATP-binding protein CysA); cysQ (3'(2'),5'-bisphosphate nucleotidase CysQ); cysG-2 (Uroporphyrinogen-III C-methyltransferase); BMI79_17645 (Protoheme IX biogenesis protein HemY); BMI79_17650 (Uroporphyrinogen-III C-methyltransferase); BMI79_17655 (Uroporphyrinogen-III synthase); hemC (Porphobilinogen deaminase); BMI79_18100 (Delta-aminolevulinic acid dehydratase); BMI79_18150 (Protoporphyrinogen oxidase); BMI79_19445 (Coproporphyrinogen-III oxidase); BMI79_19810 (Sulfate transporter subunit); hemE (Uroporphyrinogen decarboxylase)
Porphyrin biosynthesis, and Lipoprotein localisation LolA/LolB/LppX: hemA (Glutamyl-tRNA reductase); lolB (Outer-membrane lipoprotein LolB); cysG (Uroporphyrinogen-III C-methyltransferase); hemL (Glutamate-1-semialdehyde 2,1-aminomutase); cysG-2 (Uroporphyrinogen-III C-methyltransferase); BMI79_17645 (Protoheme IX biogenesis protein HemY); BMI79_17650 (Uroporphyrinogen-III C-methyltransferase); BMI79_17655 (Uroporphyrinogen-III synthase); hemC (Porphobilinogen deaminase); BMI79_18100 (Delta-aminolevulinic acid dehydratase); hemE (Uroporphyrinogen decarboxylase)
Porphyrin biosynthesis: hemA (Glutamyl-tRNA reductase); cysG (Uroporphyrinogen-III C-methyltransferase); hemL (Glutamate-1-semialdehyde 2,1-aminomutase); cysG-2 (Uroporphyrinogen-III C-methyltransferase); BMI79_18100 (Delta-aminolevulinic acid dehydratase)
Hydrogen sulfide metabolic process, and Sulfate transport: cysC (Adenylyl-sulfate kinase); cysN (Sulfate adenylyltransferase subunit 1); cysD (Sulfate adenylyltransferase subunit 2); cysH (Phosphoadenosine phosphosulfate reductase); cysI (Sulfite reductase [NADPH] hemoprotein beta-component); cysJ (Sulfite reductase [NADPH] flavoprotein alpha-component); BMI79_13570 (Inositol-1-monophosphatase); BMI79_14335 (Thiosulfate transporter subunit); BMI79_14340 (Sulfate transport system permease protein CysT); BMI79_14345 (Sulfate ABC transporter permease subunit CysW); cysA (Sulfate/thiosulfate import ATP-binding protein CysA); cysQ (3'(2'),5'-bisphosphate nucleotidase CysQ); BMI79_19810 (Sulfate transporter subunit)
ABC-type sulfate transporter activity, and Sulfate adenylyltransferase complex (ATP): cysC (Adenylyl-sulfate kinase); cysN (Sulfate adenylyltransferase subunit 1); cysD (Sulfate adenylyltransferase subunit 2); BMI79_14335 (Thiosulfate transporter subunit); BMI79_14340 (Sulfate transport system permease protein CysT); BMI79_14345 (Sulfate ABC transporter permease subunit CysW); cysA (Sulfate/thiosulfate import ATP-binding protein CysA)
Mixed, incl. DsrEFH-like, and TusA-like domain: hflD (High frequency lysogenization protein HflD homolog); mnmA (tRNA-specific 2-thiouridylase MnmA); nudJ (Phosphatase NudJ); BMI79_00395 (Pseudouridine synthase); BMI79_02575 (UPF0260 protein BMI79_02575); BMI79_03675 (DNA-binding transcriptional repressor AcrR); BMI79_03680 (DrsE domain-containing protein); BMI79_09540 (ADP-ribose diphosphatase); BMI79_09545 (Uncharacterized protein); cpdA (3',5'-cyclic adenosine monophosphate phosphodiesterase CpdA); BMI79_09555 (Esterase YqiA); BMI79_10680 (Sulfurtransferase); cysZ (Sulfate transporter CysZ); BMI79_14920 (SirA-like protein); BMI79_14925 (Uncharacterized protein); BMI79_16320 (Uncharacterized protein); tusD (Sulfurtransferase TusD); tusC (Protein TusC); tusB (Protein TusB); tusA (Sulfur carrier protein TusA)
Mixed, incl. cAMP, and Nucleoside diphosphate pyrophosphatase: BMI79_02575 (UPF0260 protein BMI79_02575); BMI79_09540 (ADP-ribose diphosphatase); BMI79_09545 (Uncharacterized protein); cpdA (3',5'-cyclic adenosine monophosphate phosphodiesterase CpdA); BMI79_09555 (Esterase YqiA); cysZ (Sulfate transporter CysZ)
DsrEFH-like, and TusA-like domain: BMI79_03675 (DNA-binding transcriptional repressor AcrR); BMI79_03680 (DrsE domain-containing protein); BMI79_10680 (Sulfurtransferase); BMI79_14920 (SirA-like protein); BMI79_14925 (Uncharacterized protein); BMI79_16320 (Uncharacterized protein); tusD (Sulfurtransferase TusD); tusC (Protein TusC); tusB (Protein TusB); tusA (Sulfur carrier protein TusA)
tRNA wobble position uridine thiolation, and DsrE/DsrF-like family: BMI79_10680 (Sulfurtransferase); tusD (Sulfurtransferase TusD); tusC (Protein TusC); tusB (Protein TusB); tusA (Sulfur carrier protein TusA)
Mixed, incl. Peptidase S49, and Selenium: BMI79_02215 (Protease SohB); BMI79_02220 (YciK family oxidoreductase); BMI79_02225 (Corrinoid adenosyltransferase); topB (DNA topoisomerase 3); selU (tRNA 2-selenouridine synthase); selD (Selenide, water dikinase); BMI79_02475 (NAD(P)H nitroreductase); BMI79_02480 (Protease 4); BMI79_08135 (Elongation factor P hydroxylase); BMI79_08140 (Probable membrane transporter protein); BMI79_08145 (Penicillin-insensitive murein endopeptidase); cobS (Adenosylcobinamide-GDP ribazoletransferase); BMI79_10985 (Ribosomal protein S12 methylthiotransferase accessory factor YcaO)
Mixed, incl. Cobalamin biosynthesis, and Peptidase S49: BMI79_02215 (Protease SohB); BMI79_02220 (YciK family oxidoreductase); BMI79_02225 (Corrinoid adenosyltransferase); BMI79_02475 (NAD(P)H nitroreductase); cobS (Adenosylcobinamide-GDP ribazoletransferase); BMI79_10985 (Ribosomal protein S12 methylthiotransferase accessory factor YcaO)
Queuosine biosynthesis: queA (S-adenosylmethionine:tRNA ribosyltransferase-isomerase); tgt (Queuine tRNA-ribosyltransferase); queC (7-cyano-7-deazaguanine synthase); BMI79_12250 (6-carboxy-5,6,7,8-tetrahydropterin synthase); queE (7-carboxy-7-deazaguanine synthase); queG (Epoxyqueuosine reductase); queF (NADPH-dependent 7-cyano-7-deazaguanine reductase)
Histidine biosynthesis: BMI79_00050 (HAD family hydrolase); hisC (Histidinol-phosphate aminotransferase); hisG (ATP phosphoribosyltransferase); hisD (Histidinol dehydrogenase); hisC-2 (Histidinol-phosphate aminotransferase); hisB (Histidine biosynthesis bifunctional protein HisB); hisH (Imidazole glycerol phosphate synthase subunit HisH); hisA (1-(5-phosphoribosyl)-5-[(5-phosphoribosylamino)methylideneamino] imida); hisF (Imidazole glycerol phosphate synthase subunit HisF); hisI (Histidine biosynthesis bifunctional protein HisIE)
Mixed, incl. Regulation of cellular pH, and Protein repair: selO (Protein adenylyltransferase SelO); BMI79_03135 (5-hydroxyisourate hydrolase); BMI79_06170 (23S rRNA (Guanine(745)-N(1))-methyltransferase); BMI79_06175 (Polyphenol oxidase); msrQ (Protein-methionine-sulfoxide reductase heme-binding subunit MsrQ); msrP (Protein-methionine-sulfoxide reductase catalytic subunit MsrP); BMI79_16575 (Polyphenol oxidase)
Mixed, incl. Cytochrome complex assembly, and TAT protein transport complex: BMI79_01610 (Alkyl hydroperoxide reductase); BMI79_02310 (YCII domain-containing protein); msrB (Peptide methionine sulfoxide reductase MsrB); dsbB (Disulfide bond formation protein B); BMI79_02925 (TPR_REGION domain-containing protein); BMI79_02930 (Cytochrome c-type biogenesis protein); BMI79_02935 (Heme lyase NrfEFG subunit NrfE); BMI79_02940 (Cytochrome c nitrite reductase subunit NrfD); BMI79_02945 (Cytochrome c nitrite reductase Fe-S protein); BMI79_02950 (Cytochrome c nitrite reductase pentaheme subunit); nrfA (Cytochrome c-552); tatE (Probable Sec-independent protein translocase protein TatE); BMI79_06240 (Uncharacterized protein); BMI79_08045 (Protein disulfide oxidoreductase); BMI79_08050 (Copper resistance protein); BMI79_08055 (Protein-disulfide reductase); BMI79_08060 (Copper resistance protein); BMI79_08065 (Flagellar regulator flk); ftsP (Cell division protein FtsP); BMI79_11785 (Thiol:disulfide interchange protein); BMI79_14330 (Peroxidase); BMI79_14465 (TPR_REGION domain-containing protein); msrA (Peptide methionine sulfoxide reductase MsrA); dsbD (Thiol:disulfide interchange protein DsbD); msrA-2 (Peptide methionine sulfoxide reductase MsrA); BMI79_16865 (Peptide-methionine (R)-S-oxide reductase); BMI79_18050 (Phosphoglycerate mutase); BMI79_18055 (Porin); BMI79_18060 (Recombinase RmuC); tatA (Sec-independent protein translocase protein TatA); tatB (Sec-independent protein translocase protein TatB); tatC (Sec-independent protein translocase protein TatC); tatD (3'-5' ssDNA/RNA exonuclease TatD); BMI79_19420 (Thiol:disulfide interchange protein); ccmA (Cytochrome c biogenesis ATP-binding export protein CcmA); BMI79_20405 (Heme exporter protein B); ccmC (Heme exporter protein C); BMI79_20415 (Heme exporter protein D); ccmE (Cytochrome c-type biogenesis protein CcmE); BMI79_20425 (C-type cytochrome biogenesis protein CcmF); BMI79_20430 (Thiol:disulfide interchange protein); BMI79_20435 (Cytochrome c-type biogenesis protein); BMI79_20440 (C-type cytochrome biogenesis protein CcmI); BMI79_20445 (Phospholipid-binding lipoprotein MlaA)
Cytochrome complex assembly, and Oxidoreductase activity, acting on a sulfur group of donors, disulfide as acceptor: msrB (Peptide methionine sulfoxide reductase MsrB); dsbB (Disulfide bond formation protein B); BMI79_02925 (TPR_REGION domain-containing protein); BMI79_02930 (Cytochrome c-type biogenesis protein); BMI79_02935 (Heme lyase NrfEFG subunit NrfE); BMI79_02940 (Cytochrome c nitrite reductase subunit NrfD); BMI79_02945 (Cytochrome c nitrite reductase Fe-S protein); BMI79_02950 (Cytochrome c nitrite reductase pentaheme subunit); nrfA (Cytochrome c-552); BMI79_08045 (Protein disulfide oxidoreductase); BMI79_08050 (Copper resistance protein); BMI79_08055 (Protein-disulfide reductase); BMI79_08060 (Copper resistance protein); BMI79_08065 (Flagellar regulator flk); BMI79_11785 (Thiol:disulfide interchange protein); msrA (Peptide methionine sulfoxide reductase MsrA); dsbD (Thiol:disulfide interchange protein DsbD); msrA-2 (Peptide methionine sulfoxide reductase MsrA); BMI79_16865 (Peptide-methionine (R)-S-oxide reductase); BMI79_19420 (Thiol:disulfide interchange protein); ccmA (Cytochrome c biogenesis ATP-binding export protein CcmA); BMI79_20405 (Heme exporter protein B); ccmC (Heme exporter protein C); BMI79_20415 (Heme exporter protein D); ccmE (Cytochrome c-type biogenesis protein CcmE); BMI79_20425 (C-type cytochrome biogenesis protein CcmF); BMI79_20430 (Thiol:disulfide interchange protein); BMI79_20435 (Cytochrome c-type biogenesis protein); BMI79_20440 (C-type cytochrome biogenesis protein CcmI); BMI79_20445 (Phospholipid-binding lipoprotein MlaA)
Cytochrome complex assembly, and Multiheme cytochrome superfamily: BMI79_02925 (TPR_REGION domain-containing protein); BMI79_02930 (Cytochrome c-type biogenesis protein); BMI79_02935 (Heme lyase NrfEFG subunit NrfE); BMI79_02940 (Cytochrome c nitrite reductase subunit NrfD); BMI79_02945 (Cytochrome c nitrite reductase Fe-S protein); BMI79_02950 (Cytochrome c nitrite reductase pentaheme subunit); nrfA (Cytochrome c-552); ccmA (Cytochrome c biogenesis ATP-binding export protein CcmA); BMI79_20405 (Heme exporter protein B); ccmC (Heme exporter protein C); BMI79_20415 (Heme exporter protein D); ccmE (Cytochrome c-type biogenesis protein CcmE); BMI79_20425 (C-type cytochrome biogenesis protein CcmF); BMI79_20430 (Thiol:disulfide interchange protein); BMI79_20435 (Cytochrome c-type biogenesis protein); BMI79_20440 (C-type cytochrome biogenesis protein CcmI); BMI79_20445 (Phospholipid-binding lipoprotein MlaA)
Cytochrome complex assembly: ccmA (Cytochrome c biogenesis ATP-binding export protein CcmA); BMI79_20405 (Heme exporter protein B); ccmC (Heme exporter protein C); BMI79_20415 (Heme exporter protein D); ccmE (Cytochrome c-type biogenesis protein CcmE); BMI79_20425 (C-type cytochrome biogenesis protein CcmF); BMI79_20430 (Thiol:disulfide interchange protein); BMI79_20435 (Cytochrome c-type biogenesis protein); BMI79_20440 (C-type cytochrome biogenesis protein CcmI); BMI79_20445 (Phospholipid-binding lipoprotein MlaA)
Cytochrome c-type biogenesis: ccmA (Cytochrome c biogenesis ATP-binding export protein CcmA); BMI79_20405 (Heme exporter protein B); ccmC (Heme exporter protein C); BMI79_20415 (Heme exporter protein D); ccmE (Cytochrome c-type biogenesis protein CcmE)
Histidine biosynthesis: hisG (ATP phosphoribosyltransferase); hisB (Histidine biosynthesis bifunctional protein HisB); hisA (1-(5-phosphoribosyl)-5-[(5-phosphoribosylamino)methylideneamino] imida); hisF (Imidazole glycerol phosphate synthase subunit HisF); hisI (Histidine biosynthesis bifunctional protein HisIE)
Mixed, incl. Cytochrome c-heme linkage, and Multiheme cytochrome superfamily: BMI79_02925 (TPR_REGION domain-containing protein); BMI79_02930 (Cytochrome c-type biogenesis protein); BMI79_02935 (Heme lyase NrfEFG subunit NrfE); BMI79_02940 (Cytochrome c nitrite reductase subunit NrfD); BMI79_02945 (Cytochrome c nitrite reductase Fe-S protein); BMI79_02950 (Cytochrome c nitrite reductase pentaheme subunit); nrfA (Cytochrome c-552)
Thioredoxin, conserved site, and Oxidoreductase activity, acting on a sulfur group of donors, disulfide as acceptor: msrB (Peptide methionine sulfoxide reductase MsrB); dsbB (Disulfide bond formation protein B); BMI79_08045 (Protein disulfide oxidoreductase); BMI79_08050 (Copper resistance protein); BMI79_08055 (Protein-disulfide reductase); BMI79_08060 (Copper resistance protein); BMI79_08065 (Flagellar regulator flk); BMI79_11785 (Thiol:disulfide interchange protein); msrA (Peptide methionine sulfoxide reductase MsrA); dsbD (Thiol:disulfide interchange protein DsbD); msrA-2 (Peptide methionine sulfoxide reductase MsrA); BMI79_16865 (Peptide-methionine (R)-S-oxide reductase); BMI79_19420 (Thiol:disulfide interchange protein)
Thioredoxin, conserved site, and Redoxin: BMI79_08045 (Protein disulfide oxidoreductase); BMI79_08050 (Copper resistance protein); BMI79_08055 (Protein-disulfide reductase); BMI79_08060 (Copper resistance protein); BMI79_08065 (Flagellar regulator flk)
Mixed, incl. TAT protein transport complex, and YCII-related: BMI79_02310 (YCII domain-containing protein); tatE (Probable Sec-independent protein translocase protein TatE); ftsP (Cell division protein FtsP); BMI79_14465 (TPR_REGION domain-containing protein); BMI79_18050 (Phosphoglycerate mutase); BMI79_18055 (Porin); BMI79_18060 (Recombinase RmuC); tatA (Sec-independent protein translocase protein TatA); tatB (Sec-independent protein translocase protein TatB); tatC (Sec-independent protein translocase protein TatC); tatD (3'-5' ssDNA/RNA exonuclease TatD)
TAT protein transport complex: tatE (Probable Sec-independent protein translocase protein TatE); ftsP (Cell division protein FtsP); tatA (Sec-independent protein translocase protein TatA); tatB (Sec-independent protein translocase protein TatB); tatC (Sec-independent protein translocase protein TatC)
Mixed, incl. Protein lipoylation, and Cellular response to heat: lplA (Lipoate-protein ligase A); BMI79_02295 (Probable intracellular septation protein A); BMI79_02300 (Acyl-CoA esterase); BMI79_03495 (MFS domain-containing protein); crcB (Putative fluoride ion transporter CrcB); lipA (Lipoyl synthase); lipB (Octanoyltransferase); BMI79_04240 (UPF0250 protein BMI79_04240)
Phosphotransferase system (PTS), and Glycosyl hydrolase family 1: BMI79_00275 (PTS glucose transporter subunit IIBC); nagK (N-acetyl-D-glucosamine kinase); BMI79_00490 (Sucrose-6-phosphate hydrolase); BMI79_01445 (Phosphofructokinase); BMI79_01570 (Transcriptional regulator); BMI79_01620 (Mannose-6-phosphate isomerase); BMI79_01695 (PTS sugar transporter subunit IIBC); BMI79_01755 (Aryl-phospho-beta-D-glucosidase); BMI79_03290 (Fructokinase); BMI79_03295 (Transcription antiterminator BglG); BMI79_04400 (Transcriptional regulator); BMI79_04415 (PTS N-acetyl glucosamine transporter subunit IIABC); BMI79_07360 (PTS fructose transporter subunit IIBC); BMI79_07365 (Phosphofructokinase); BMI79_07370 (Bifunctional PTS fructose transporter subunit IIA/HPr protein); BMI79_07780 (PTS ascorbate transporter subunit IIC); BMI79_07785 (PTS mannitol transporter subunit IIB); BMI79_07790 (PTS ascorbate transporter subunit IIA); BMI79_08725 (Transcription antiterminator BglG); BMI79_08755 (Phosphohistidinoprotein-hexose phosphotransferase); BMI79_08765 (PTS IIA-like nitrogen regulatory protein PtsN); BMI79_09240 (Uncharacterized protein); BMI79_09525 (Dihydroxyacetone kinase subunit DhaM); BMI79_13140 (PTS 2-O-a-mannosyl-D-glycerate transporter subunit IIABC); BMI79_14405 (PTS glucose transporter subunit IIA); BMI79_14410 (Phosphoenolpyruvate-protein phosphotransferase); BMI79_14415 (PTS sugar transporter); BMI79_14725 (PTS trehalose transporter subunit IIBC); BMI79_14730 (Alpha,alpha-phosphotrehalase); BMI79_14830 (6-phospho-beta-glucosidase); BMI79_14835 (PTS cellobiose/arbutin/salicin transporter subunit IIBC); BMI79_15615 (PTS trehalose transporter subunit IIC); BMI79_15630 (Uncharacterized protein); BMI79_16195 (PTS lactose/cellobiose transporter subunit IIA); BMI79_16200 (Permease IIC component); BMI79_16205 (PTS sugar transporter subunit IIB); BMI79_18380 (Phosphoenolpyruvate--protein phosphotransferase PtsP); mtlD (Mannitol-1-phosphate 5-dehydrogenase); BMI79_18965 (PTS mannitol transporter subunit IICBA); BMI79_19045 (PTS beta-glucoside transporter subunit EIIBCA); BMI79_19050 (6-phospho-beta-glucosidase); BMI79_19550 (PTS N-acetylmuramic acid transporter subunits IIBC); murQ-2 (N-acetylmuramic acid 6-phosphate etherase); BMI79_19560 (XRE family transcriptional regulator); BMI79_20050 (PTS N-acetylmuramic acid transporter subunits IIBC); murQ-3 (N-acetylmuramic acid 6-phosphate etherase); BMI79_20315 (6-phospho-alpha-glucosidase); BMI79_20320 (PTS alpha-glucoside transporter subunit IICB); BMI79_20755 (Alpha-glucosidase/alpha-galactosidase); BMI79_21430 (PTS beta-glucoside transporter subunit IIABC); BMI79_21435 (6-phospho-beta-glucosidase)
Mixed, incl. Phosphotransferase system, and Glycosyl hydrolase family 1: BMI79_00275 (PTS glucose transporter subunit IIBC); nagK (N-acetyl-D-glucosamine kinase); BMI79_00490 (Sucrose-6-phosphate hydrolase); BMI79_01570 (Transcriptional regulator); BMI79_01620 (Mannose-6-phosphate isomerase); BMI79_01695 (PTS sugar transporter subunit IIBC); BMI79_01755 (Aryl-phospho-beta-D-glucosidase); BMI79_03290 (Fructokinase); BMI79_03295 (Transcription antiterminator BglG); BMI79_04400 (Transcriptional regulator); BMI79_04415 (PTS N-acetyl glucosamine transporter subunit IIABC); BMI79_09240 (Uncharacterized protein); BMI79_09525 (Dihydroxyacetone kinase subunit DhaM); BMI79_14405 (PTS glucose transporter subunit IIA); BMI79_14410 (Phosphoenolpyruvate-protein phosphotransferase); BMI79_14415 (PTS sugar transporter); BMI79_14725 (PTS trehalose transporter subunit IIBC); BMI79_14730 (Alpha,alpha-phosphotrehalase); BMI79_14830 (6-phospho-beta-glucosidase); BMI79_14835 (PTS cellobiose/arbutin/salicin transporter subunit IIBC); BMI79_15615 (PTS trehalose transporter subunit IIC); BMI79_16195 (PTS lactose/cellobiose transporter subunit IIA); BMI79_16200 (Permease IIC component); BMI79_16205 (PTS sugar transporter subunit IIB); BMI79_19045 (PTS beta-glucoside transporter subunit EIIBCA); BMI79_19050 (6-phospho-beta-glucosidase); BMI79_19550 (PTS N-acetylmuramic acid transporter subunits IIBC); murQ-2 (N-acetylmuramic acid 6-phosphate etherase); BMI79_19560 (XRE family transcriptional regulator); BMI79_20050 (PTS N-acetylmuramic acid transporter subunits IIBC); murQ-3 (N-acetylmuramic acid 6-phosphate etherase); BMI79_20315 (6-phospho-alpha-glucosidase); BMI79_20320 (PTS alpha-glucoside transporter subunit IICB); BMI79_20755 (Alpha-glucosidase/alpha-galactosidase); BMI79_21430 (PTS beta-glucoside transporter subunit IIABC); BMI79_21435 (6-phospho-beta-glucosidase)
Mixed, incl. Glucose permease domain IIB, and ROK family: BMI79_00275 (PTS glucose transporter subunit IIBC); nagK (N-acetyl-D-glucosamine kinase); BMI79_00490 (Sucrose-6-phosphate hydrolase); BMI79_01570 (Transcriptional regulator); BMI79_01620 (Mannose-6-phosphate isomerase); BMI79_01695 (PTS sugar transporter subunit IIBC); BMI79_03290 (Fructokinase); BMI79_04400 (Transcriptional regulator); BMI79_04415 (PTS N-acetyl glucosamine transporter subunit IIABC); BMI79_09525 (Dihydroxyacetone kinase subunit DhaM); BMI79_14405 (PTS glucose transporter subunit IIA); BMI79_14410 (Phosphoenolpyruvate-protein phosphotransferase); BMI79_14415 (PTS sugar transporter); BMI79_14725 (PTS trehalose transporter subunit IIBC); BMI79_14730 (Alpha,alpha-phosphotrehalase); BMI79_14835 (PTS cellobiose/arbutin/salicin transporter subunit IIBC); BMI79_15615 (PTS trehalose transporter subunit IIC); BMI79_19045 (PTS beta-glucoside transporter subunit EIIBCA); BMI79_20050 (PTS N-acetylmuramic acid transporter subunits IIBC); murQ-3 (N-acetylmuramic acid 6-phosphate etherase); BMI79_20315 (6-phospho-alpha-glucosidase); BMI79_20320 (PTS alpha-glucoside transporter subunit IICB); BMI79_20755 (Alpha-glucosidase/alpha-galactosidase); BMI79_21430 (PTS beta-glucoside transporter subunit IIABC)
Phosphotransferase system, and ROK family: BMI79_00275 (PTS glucose transporter subunit IIBC); nagK (N-acetyl-D-glucosamine kinase); BMI79_01570 (Transcriptional regulator); BMI79_01695 (PTS sugar transporter subunit IIBC); BMI79_04400 (Transcriptional regulator); BMI79_04415 (PTS N-acetyl glucosamine transporter subunit IIABC); BMI79_09525 (Dihydroxyacetone kinase subunit DhaM); BMI79_14405 (PTS glucose transporter subunit IIA); BMI79_14410 (Phosphoenolpyruvate-protein phosphotransferase); BMI79_14415 (PTS sugar transporter); BMI79_15615 (PTS trehalose transporter subunit IIC); BMI79_19045 (PTS beta-glucoside transporter subunit EIIBCA); BMI79_20050 (PTS N-acetylmuramic acid transporter subunits IIBC); murQ-3 (N-acetylmuramic acid 6-phosphate etherase); BMI79_21430 (PTS beta-glucoside transporter subunit IIABC)
Phosphotransferase system, sugar-specific permease EIIA type 1, and PEP-utilising enzyme, N-terminal: BMI79_04415 (PTS N-acetyl glucosamine transporter subunit IIABC); BMI79_09525 (Dihydroxyacetone kinase subunit DhaM); BMI79_14405 (PTS glucose transporter subunit IIA); BMI79_15615 (PTS trehalose transporter subunit IIC); BMI79_21430 (PTS beta-glucoside transporter subunit IIABC)
